# ABC transporters - Tessaracoccus defluvii
KEGG pathway tdf02010
Organism: Tessaracoccus defluvii (Prokaryotes > Bacteria > Actinomycetota > Tessaracoccus)
The steps and any description are KEGG's general ones. This genome's genes are matched to them by orthology.
Class: Environmental Information Processing > Membrane transport

[Interactions and regulation (reference wiring, genes placed by orthology)]
Orthophosphate is linked to the complex of H9L22_00075 [pstB] + pstA + pstC + pstS (relation type not given).
Thiamine is linked to H9L22_18045 [thiP] (relation type not given).
Fe3+ is linked to H9L22_06175 [afuA] (relation type not given).
Molybdate is linked to the complex of H9L22_00825 [modC] + modB + modA (relation type not given).
L-Glutamate is linked to the complex of H9L22_00470 [gluA] + H9L22_00455 [gluD] + H9L22_00460 [gluC] + H9L22_00465 [gluB] (relation type not given).
Maltose/Maltodextrin is linked to H9L22_12675 [msmX] (relation type not given).
Galactose oligosaccharide/Cyclomaltodextrin/Maltodextrin is linked to the complex of H9L22_12675 [msmX] + H9L22_00730 [ganQ] + H9L22_00725 [ganP] + H9L22_00720 [cycB] (relation type not given).
L-Valine/L-Leucine/L-Isoleucine is linked to the complex of H9L22_04405 [livG] + H9L22_04400 [livM] + H9L22_04395 [livH] + H9L22_04390 [livK] (relation type not given).
Melibiose/Raffinose/Isomaltotriose is linked to the complex of H9L22_12675 [msmX] + H9L22_01710 [msmG] group (H9L22_01710 [msmG], H9L22_08830 [msmG], H9L22_11225 [msmG], H9L22_11345 [msmG], H9L22_14130 [msmG], H9L22_16020 [msmG]) + H9L22_01705 [msmF] group (H9L22_01705 [msmF], H9L22_07940 [msmF], H9L22_08825 [msmF], H9L22_11230 [msmF], H9L22_11350 [msmF], H9L22_14125 [msmF], H9L22_16015 [msmF]) + H9L22_01700 [msmE] group (H9L22_01700 [msmE], H9L22_07935 [msmE], H9L22_08820 [msmE], H9L22_11235 [msmE], H9L22_11355 [msmE], H9L22_14120 [msmE], H9L22_16010 [msmE]) (relation type not given).
Lactose/L-Arabinose is linked to the complex of H9L22_02665 [lacG] + H9L22_02660 [lacF] + H9L22_02655 [lacE] (relation type not given).
Mannitol/D-Sorbitol is linked to H9L22_12675 [msmX] (relation type not given).
D-Methionine is linked to the complex of H9L22_17105 [metN] + H9L22_17100 [metI] + H9L22_17095 [metQ] (relation type not given).
Sucrose/Maltose/alpha,alpha-Trehalose is linked to the complex of H9L22_06510 [aglE] + H9L22_12675 [msmX] + H9L22_06520 [aglG] (relation type not given).
Aldotetraouronic acid is linked to the complex of H9L22_00060 [lplC] + H9L22_00055 [lplB]/H9L22_01115 [lplB] + H9L22_00050 [lplA]/H9L22_01120 [lplA] (relation type not given).
N-Acetyl-D-glucosamine is linked to ngcE (relation type not given).
Glutathione is linked to the complex of H9L22_09120 [gsiD] + H9L22_09125 [gsiC] + H9L22_09130 [gsiB] (relation type not given).
Cellobiose is linked to the complex of H9L22_12675 [msmX] + H9L22_00300 [cebG]/H9L22_08375 [cebG]/H9L22_14000 [cebG] + H9L22_00295 [cebF]/H9L22_08370 [cebF]/H9L22_13995 [cebF] + H9L22_08365 [cebE]/H9L22_13990 [cebE] (relation type not given).
alpha-1,5-L-Arabinobiose/alpha-1,5-L-Arabinotriose/alpha-1,5-L-Arabinotetraose is linked to H9L22_12675 [msmX] (relation type not given).
Chitobiose is linked to the complex of H9L22_12565 [dasC]/H9L22_15485 [dasC] + H9L22_12560 [dasB]/H9L22_15490 [dasB] + H9L22_12555 [dasA]/H9L22_15495 [dasA] + H9L22_12675 [msmX] (relation type not given).
Coelichelin/Fe-enterobactin is linked to the complex of H9L22_16235 [fagD] + H9L22_16220 [fepD] + H9L22_16230 [fepC] (relation type not given).
D-Glucose/D-Mannose is linked to H9L22_12675 [msmX] (relation type not given).
Adenosine/Inosine/Uridine is linked to the complex of H9L22_08775 [bmpA] + H9L22_08760 [nupC] + H9L22_08770 [nupA] + H9L22_08765 [nupB] (relation type not given).
Zinc cation is linked to the complex of H9L22_06535 [znuC] + H9L22_06540 [znuB] + H9L22_06525 [znuA] (relation type not given).
D-Xylose is linked to H9L22_11820 [xylG] (relation type not given).
AI-2/D-Ribose/D-Xylose is linked to the complex of H9L22_11885 [rbsA] + H9L22_11880 [rbsC] + H9L22_11875 [rbsB] (relation type not given).
Cobalt ion is linked to the complex of cbiQ + H9L22_02780 [cbiM] + H9L22_02785 [cbiN] (relation type not given).
Nickel is linked to the complex of cbiQ + H9L22_02780 [cbiM] (relation type not given).
Biotin is linked to the complex of H9L22_03110 [bioN] + H9L22_03105 [bioM] + H9L22_03100 [bioY] (relation type not given).
D-Rhamnose is linked to the complex of H9L22_16940 [rhaT] + H9L22_16950 [rhaQ] + H9L22_16945 [rhaP] + H9L22_16935 [rhaS] (relation type not given).
Biotin is linked to H9L22_03100 [bioY] (relation type not given).

[Genes]
modA (H9L22_00815): molybdate ABC transporter substrate-binding protein [K02020]
modB (H9L22_00820): molybdate ABC transporter permease subunit [K02018]
H9L22_00825: ABC transporter ATP-binding protein [K02017; EC 7.3.2.5]
H9L22_06175: extracellular solute-binding protein [K02012]
H9L22_18045: iron ABC transporter permease [K02063]
H9L22_12675: ATP-binding cassette domain-containing protein [K10112; EC 7.5.2.-]
H9L22_00720: maltose ABC transporter substrate-binding protein [K15770]
H9L22_00725: ABC transporter permease subunit [K15771]
H9L22_00730: sugar ABC transporter permease [K15772]
H9L22_01700: extracellular solute-binding protein [K10117]
H9L22_07935: extracellular solute-binding protein [K10117]
H9L22_08820: extracellular solute-binding protein [K10117]
H9L22_11235: extracellular solute-binding protein [K10117]
H9L22_11355: extracellular solute-binding protein [K10117]
H9L22_14120: extracellular solute-binding protein [K10117]
H9L22_16010: extracellular solute-binding protein [K10117]
H9L22_01705: sugar ABC transporter permease [K10118]
H9L22_07940: sugar ABC transporter permease [K10118]
H9L22_08825: sugar ABC transporter permease [K10118]
H9L22_11230: sugar ABC transporter permease [K10118]
H9L22_11350: sugar ABC transporter permease [K10118]
H9L22_14125: sugar ABC transporter permease [K10118]
H9L22_16015: sugar ABC transporter permease [K10118]
H9L22_01710: carbohydrate ABC transporter permease [K10119]
H9L22_08830: carbohydrate ABC transporter permease [K10119]
H9L22_11225: carbohydrate ABC transporter permease [K10119]
H9L22_11345: carbohydrate ABC transporter permease [K10119]
H9L22_14130: carbohydrate ABC transporter permease [K10119]
H9L22_16020: carbohydrate ABC transporter permease [K10119]
H9L22_02655: extracellular solute-binding protein [K10188]
H9L22_02660: sugar ABC transporter permease [K10189]
H9L22_02665: carbohydrate ABC transporter permease [K10190]
H9L22_06510: carbohydrate ABC transporter substrate-binding protein [K10232]
H9L22_06520: carbohydrate ABC transporter permease [K10234]
H9L22_00050: extracellular solute-binding protein [K17318]
H9L22_01120: extracellular solute-binding protein [K17318]
H9L22_00055: sugar ABC transporter permease [K17319]
H9L22_01115: sugar ABC transporter permease [K17319]
H9L22_00060: carbohydrate ABC transporter permease [K17320]
ngcE (H9L22_12445): carbohydrate ABC transporter, N-acetylglucosamine/diacetylchitobiose-binding protein [K10200]
H9L22_08365: carbohydrate ABC transporter substrate-binding protein [K10240]
H9L22_13990: extracellular solute-binding protein [K10240]
H9L22_00295: sugar ABC transporter permease [K10241]
H9L22_08370: sugar ABC transporter permease [K10241]
H9L22_13995: sugar ABC transporter permease [K10241]
H9L22_00300: carbohydrate ABC transporter permease [K10242]
H9L22_08375: carbohydrate ABC transporter permease [K10242]
H9L22_14000: carbohydrate ABC transporter permease [K10242]
H9L22_12555: sugar ABC transporter substrate-binding protein [K17329]
H9L22_15495: extracellular solute-binding protein [K17329]
H9L22_12560: sugar ABC transporter permease [K17330]
H9L22_15490: sugar ABC transporter permease [K17330]
H9L22_12565: carbohydrate ABC transporter permease [K17331]
H9L22_15485: carbohydrate ABC transporter permease [K17331]
H9L22_11840: sugar-binding protein [K10546]
H9L22_11835: sugar ABC transporter permease [K10547]
H9L22_13340: sugar ABC transporter permease [K10547]
H9L22_11830: sugar ABC transporter ATP-binding protein [K10548; EC 7.5.2.-]
H9L22_13345: sugar ABC transporter ATP-binding protein [K10548; EC 7.5.2.-]
H9L22_08775: BMP family ABC transporter substrate-binding protein [K07335]
H9L22_08765: ABC transporter permease [K23535]
H9L22_08760: ABC transporter permease [K23536]
H9L22_08770: ABC transporter ATP-binding protein [K23537]
H9L22_11875: ABC transporter substrate-binding protein [K10439]
H9L22_11880: ABC transporter permease [K10440]
H9L22_11885: sugar ABC transporter ATP-binding protein [K10441; EC 7.5.2.7]
H9L22_11820: sugar ABC transporter ATP-binding protein [K10545; EC 7.5.2.10]
H9L22_16935: autoinducer 2 ABC transporter substrate-binding protein [K10559]
H9L22_16945: ABC transporter permease [K10560]
H9L22_16950: ABC transporter permease [K10561]
H9L22_16940: sugar ABC transporter ATP-binding protein [K10562; EC 7.5.2.-]
pstS (H9L22_00090): phosphate ABC transporter substrate-binding protein PstS [K02040]
pstC (H9L22_00085): phosphate ABC transporter permease subunit PstC [K02037]
pstA (H9L22_00080): phosphate ABC transporter permease PstA [K02038]
H9L22_00075: phosphate ABC transporter ATP-binding protein [K02036; EC 7.3.2.1]
H9L22_00465: glutamate ABC transporter substrate-binding protein [K10005]
H9L22_00460: amino acid ABC transporter permease [K10006]
H9L22_00455: amino acid ABC transporter permease [K10007]
H9L22_00470: amino acid ABC transporter ATP-binding protein [K10008; EC 7.4.2.1]
H9L22_04390: ABC transporter substrate-binding protein [K01999]
H9L22_04395: branched-chain amino acid ABC transporter permease [K01997]
H9L22_04400: branched-chain amino acid ABC transporter permease [K01998]
H9L22_04405: ABC transporter ATP-binding protein [K01995]
H9L22_17095: ABC transporter [K02073]
H9L22_17100: ABC transporter permease [K02072]
H9L22_17105: ATP-binding cassette domain-containing protein [K02071]
H9L22_09130: ABC transporter family substrate-binding protein [K13889]
H9L22_09125: ABC transporter permease [K13890]
H9L22_09120: ABC transporter permease [K13891]
H9L22_16235: iron-siderophore ABC transporter substrate-binding protein [K25286]
H9L22_16220: iron chelate uptake ABC transporter family permease subunit [K23186]
H9L22_16230: ABC transporter ATP-binding protein [K23188; EC 7.2.2.17, 7.2.2.-]
H9L22_06525: zinc ABC transporter substrate-binding protein [K09815]
H9L22_06540: metal ABC transporter permease [K09816]
H9L22_06535: ATP-binding cassette domain-containing protein [K09817; EC 7.2.2.20]
H9L22_02785: energy-coupling factor ABC transporter substrate-binding protein [K02009]
H9L22_02780: energy-coupling factor ABC transporter permease [K02007]
cbiQ (H9L22_02790): cobalt ECF transporter T component CbiQ [K02008]
H9L22_03100: biotin transporter BioY [K03523]
H9L22_03110: energy-coupling factor transporter transmembrane protein EcfT [K16783]
H9L22_03105: ABC transporter ATP-binding protein [K16784; EC 7.6.2.-]
H9L22_06125: ABC transporter permease [K09811]
ftsE (H9L22_06130): cell division ATP-binding protein FtsE [K09812]
H9L22_16475: ABC transporter ATP-binding protein [K18887]
H9L22_16470: ABC transporter ATP-binding protein [K18888]
cydC (H9L22_16435): thiol reductant ABC exporter subunit CydC [K16012]
